EMBL GEMs Brevibacillus choshinensis DSM 8552: Fructose and mannose metabolism
Organism: Brevibacillus choshinensis DSM 8552
4 reactions and 5 genes.
The model file names no subsystems; reactions are grouped by the subsystem or pathway that their identifiers have in BiGG, VMH, KEGG or MetaCyc, so a group may be only a fragment of its pathway.

1. D Fructose 1 phosphate D glyceraldehyde 3 phosphate lyase (FBA2), EC 4.1.2.13
   D-Fructose 1-phosphate <-> Dihydroxyacetone phosphate + D-Glyceraldehyde  (cytosol)
   Genes: WP_055745719.1

2. Mannose 1 phosphate guanylyltransferase (MAN1PT), EC 2.7.7.13
   GTP + H+ + D-Mannose 1-phosphate -> GDP-D-mannose + Diphosphate  (cytosol)
   Genes: WP_055745608.1 or WP_055746758.1

3. L-rhamnose transport via proton symport (RMNt)
   H+ [extracellular space] + L-Rhamnose [extracellular space] -> H+ [cytosol] + L-Rhamnose [cytosol]

4. D sorbitol dehydrogenase  D fructose producing (SBTD_D2), EC 1.1.1.15
   NAD+ + D-Sorbitol -> D-Fructose + H+ + NADH  (cytosol)
   Genes: WP_055745141.1 or WP_083496745.1